Organism: Aplosporella prunicola CBS 121167. Proteins placed by automatic annotation (unreviewed entries).

Other members. Genes: K452DRAFT_268439 (A0A6A6BIU1)

Pathway: pyridoxal 5'-phosphate salvage (cofactor metabolism) in Aplosporella prunicola CBS 121167.
